Organism: Trifolium pratense
Source: MapMan bin assignment (PLAZA 5.0)

Genes assigned to this bin (5):
TPR.G4437, TPR.G4385, TPR.G4405, TPR.G4393, TPR.G4423

MapMan bin: Cell wall organisation > hemicellulose > xyloglucan > modification and degradation > xyloglucan O-acetyltransferase (AXY4)
Identifier: 21.2.1.2.2
Parent bin: Cell wall organisation > hemicellulose > xyloglucan > modification and degradation
